Isoprenoid biosynthesis in Polaromonas JS666

Genome GCF_000013865.1 (Betaproteobacteria); 11 of 18 orthologous groups present.

- GlpA, Glycerol-3-phosphate dehydrogenase (COG0578; EC 1.1.5.3): BPRO_RS02395 (WP_041389151.1, 530 aa)
  a quinone + sn-glycerol 3-phosphate = dihydroxyacetone phosphate + a quinol
- GpsA, Glycerol-3-phosphate dehydrogenase (COG0240; EC 1.1.1.94): BPRO_RS04385 (WP_011481848.1, 353 aa)
  (1) sn-glycerol 3-phosphate + NAD(+) = dihydroxyacetone phosphate + NADH + H(+). (2) sn-glycerol 3-phosphate + NADP(+) = dihydroxyacetone phosphate + NADPH + H(+)
- DAK1, Dihydroxyacetone kinase (COG2376; EC 2.7.1.29;EC 2.7.1.121): BPRO_RS03410 (WP_011481658.1, 327 aa), BPRO_RS03450 (WP_011481666.1, 212 aa), BPRO_RS03455 (WP_011481667.1, 327 aa), BPRO_RS07270 (WP_011482406.1, 589 aa)
  dihydroxyacetone + ATP = dihydroxyacetone phosphate + ADP + H(+); dihydroxyacetone + phosphoenolpyruvate = dihydroxyacetone phosphate + pyruvate
- LldD, Isopentenyl-diphosphate delta-isomerase (COG1304; EC 5.3.3.2): BPRO_RS15215 (WP_011483960.1, 379 aa), BPRO_RS18350 (WP_011484570.1, 383 aa)
  isopentenyl diphosphate = dimethylallyl diphosphate
- Dxr, 1-deoxy-D-xylulose 5-phosphate reductoisomerase (COG0743; EC 1.1.1.267): BPRO_RS13360 (WP_011483603.1, 395 aa)
  2-C-methyl-D-erythritol 4-phosphate + NADP(+) = 1-deoxy-D-xylulose 5-phosphate + NADPH + H(+)
- IspA, Geranylgeranyl pyrophosphate synthase (COG0142; EC 2.5.1.10): BPRO_RS04130 (WP_011481798.1, 327 aa), BPRO_RS08695 (WP_011482681.1, 306 aa)
  isopentenyl diphosphate + (2E)-geranyl diphosphate = (2E,6E)-farnesyl diphosphate + diphosphate
- IspD, 2-C-methyl-D-erythritol 4-phosphate cytidylyltransferase (COG1211; EC 2.7.7.60): BPRO_RS13505 (WP_011483630.1, 240 aa)
  2-C-methyl-D-erythritol 4-phosphate + CTP + H(+) = 4-CDP-2-C-methyl-D-erythritol + diphosphate
- IspE, 4-diphosphocytidyl-2-C-methyl-D-erythritol 2-phosphate synthase (COG1947; EC 2.7.1.148): BPRO_RS06405 (WP_011482243.1, 309 aa)
  4-CDP-2-C-methyl-D-erythritol + ATP = 4-CDP-2-C-methyl-D-erythritol 2-phosphate + ADP + H(+)
- IspF, 2-C-methyl-D-erythritol 2,4-cyclodiphosphate synthase (COG0245; EC 4.6.1.12): BPRO_RS13500 (WP_011483629.1, 169 aa)
  4-CDP-2-C-methyl-D-erythritol 2-phosphate = 2-C-methyl-D-erythritol 2,4-cyclic diphosphate + CMP
- IspG, 4-hydroxy-3-methylbut-2-enyl diphosphate synthase IspG/GcpE (COG0821; EC 1.17.7.1;EC 1.17.7.3): BPRO_RS12950 (WP_157045796.1, 425 aa)
  (2E)-4-hydroxy-3-methylbut-2-enyl diphosphate + 2 oxidized [2Fe-2S]-[ferredoxin] + H2O = 2-C-methyl-D-erythritol 2,4-cyclic diphosphate + 2 reduced [2Fe-2S]-[ferredoxin] + H(+); (2E)-4-hydroxy-3-methylbut-2-enyl diphosphate + oxidized [flavodoxin] + H2O + 2 H(+) = 2-C-methyl-D-erythritol 2,4-cyclic diphosphate + reduced [flavodoxin]
- IspH, 4-Hydroxy-3-methylbut-2-enyl diphosphate reductase IspH (COG0761; EC 1.17.7.4): BPRO_RS04685 (WP_011481909.1, 333 aa)
  (1) isopentenyl diphosphate + 2 oxidized [2Fe-2S]-[ferredoxin] + H2O = (2E)-4-hydroxy-3-methylbut-2-enyl diphosphate + 2 reduced [2Fe-2S]-[ferredoxin] + 2 H(+). (2) dimethylallyl diphosphate + 2 oxidized [2Fe-2S]-[ferredoxin] + H2O = (2E)-4-hydroxy-3-methylbut-2-enyl diphosphate + 2 reduced [2Fe-2S]-[ferredoxin] + 2 H(+)
Not found in this genome: GldA (COG0371), PksG (COG3425), HMG1 (COG1257), ERG12 (COG1577), ERG8 (COG3890), MVD1 (COG3407), Idi (COG1443)
